2711221.3 (emmamglass/ProbioticsAndWomensHealth): Exchange and demand reactions
Organism: Vibrio ziniensis
45 reactions.

Boundary reactions, extracellular, both ways: PAN; L-Tryptophan; Cl-; K+; L-Valine; Na+; Fe2+; BIOT; L-Phenylalanine; Adenosine; L-Methionine; Nitrate; Nicotinamide; L-Tyrosine; Co2+; Nitrite; Folate; L-Leucine; Ca2+; Choline; Phosphate; Riboflavin; Thiamin; Mn2+; Mg; Pyridoxol; H2O; H+; L-Alanine; L-Arginine; L-Asparagine; L-Aspartate; L-Cysteine; L-Glutamine; L-Glutamate; Glycine; L-Histidine; L-Isoleucine; L-Lysine; L-Proline; L-Serine; L-Threonine; D-Glucose; Ubiquinone-8.

Boundary reactions, cytosol, leaves the system: Biomass.